Organism: Rhodopirellula europaea 6C. Proteins placed by automatic annotation (unreviewed entries).

Member: 6-carboxytetrahydropterin synthase (EC 4.1.2.50). Genes: RE6C_05197 (M2AX27), RE6C_03437 (M2B228)
  7,8-dihydroneopterin 3'-triphosphate + H2O = 6-carboxy-5,6,7,8-tetrahydropterin + triphosphate + acetaldehyde + 2 H(+) [RHEA:27966]
Member: 7-carboxy-7-deazaguanine synthase (EC 4.3.99.3). Genes: queE (RE6C_01844, M2A7H9)
  6-carboxy-5,6,7,8-tetrahydropterin + H(+) = 7-carboxy-7-carbaguanine + NH4(+) [RHEA:27974]
Member: 7-cyano-7-deazaguanine synthase (EC 6.3.4.20). Genes: queC (RE6C_03683, M2B049)
  7-carboxy-7-carbaguanine + NH4(+) + 2 ATP = 7-cyano-7-carbaguanine + 2 AMP + 2 diphosphate + 2 H(+) [RHEA:27982]

Pathway: 7-cyano-7-deazaguanine biosynthesis (purine metabolism) in Rhodopirellula europaea 6C.
